# Secondary metabolism > terpenoids > carotenoid biosynthesis > carotenes > lycopene epsilon cyclase (LCY-e)

Organism: Lactuca sativa
Source: MapMan bin assignment (PLAZA 5.0)

Genes assigned to this bin (1):
- Lsat_1_v5_gn_7_34600

Identifier: 9.1.6.1.5
Parent bin: Secondary metabolism > terpenoids > carotenoid biosynthesis > carotenes
